O-Antigen repeat unit biosynthesis - Streptomyces xanthophaeus
KEGG pathway sxt00542
Organism: Streptomyces xanthophaeus (Prokaryotes > Bacteria > Actinomycetota > Streptomyces)
Genes are placed on KEGG's reference pathway by orthology. The organism may not use every step.
Class: Metabolism > Glycan biosynthesis and metabolism

[Genes]
  wecA (KPP03845_105102): Decaprenyl-phosphate N-acetylglucosaminephosphotransferase [K02851; EC 2.7.8.33, 2.7.8.35]
